A KEGG organism pathway
Organism: Aequorivita marisscotiae (Prokaryotes > Bacteria > Bacteroidota > Aequorivita)
Genes are placed on KEGG's reference pathway by orthology. The organism may not use every step.
Only part of this genome's gene assignments is listed here.

Reactions:
* L-Tyrosine <=> 3-(4-Hydroxyphenyl)pyruvate. L-Tyrosine + 2-Oxoglutarate <=> 3-(4-Hydroxyphenyl)pyruvate + L-Glutamate (R00734, EC 2.6.1.1, 2.6.1.9). Catalysed by aspartate aminotransferase: QCQ61_07960; histidinol-phosphate aminotransferase: hisC (QCQ61_12605).

Name of this pathway: Novobiocin biosynthesis - Aequorivita marisscotiae
KEGG pathway aequ00401
Class: Metabolism > Biosynthesis of other secondary metabolites
